2653933.3 (emmamglass/ProbioticsAndWomensHealth): Glycerolipid metabolism
Organism: Citrobacter telavivensis
10 reactions and 32 genes.
The model file names no subsystems; reactions are grouped by the subsystem or pathway that their identifiers have in BiGG, VMH, KEGG or MetaCyc, so a group may be only a fragment of its pathway.
Gene identifiers with a prefix, such as cir:C2U53_02075, appear to be sequence matches in KEGG and can belong to other species.

- 1,3-Propanediol + NAD ⇌ 3-Hydroxypropanal + NADH + H+ in the cytosol. propane-1,3-diol:NAD+ 1-oxidoreductase (EC 1.1.1.202), encoded by cir:C2U53_02075 or kpn:KPN_03491.
- Diglucosyl-diacylglycerol + Phosphatidylglycerol ⇌ Glycerophosphoglycoglycerolipid + 1,2-Diacyl-sn-glycerol in the cytosol. Phosphatidylglycerol:Membrane-Derived-Oligosaccharide-D-Glucose Glycerophosphotransferase (EC 2.7.8.20), encoded by emar:D1013_12115 or rxy:Rxyl_0854 or mph:MLP_15650.
- ATP + 1,2-Diacyl-sn-glycerol ⇌ ADP + H+ + 1,2-diacyl-sn-glycerol 3-phosphate in the cytosol. ATP:1,2-diacylglycerol 3-phosphotransferase (EC 2.7.1.107), encoded by pswu:SY83_02380 or cama:F384_22295.
- 2,3-Di-O-acyl-1-O-(6-O-alpha-D-galactosyl-beta-D-galactosyl)-D- glycerol + H2O ⇌ MGDG + alpha-D-Galactose in the cytosol. Digalactosyl-diacylglycerol galactohydrolase (EC 3.2.1.22), encoded by spn:SP_1898 or cfar:CI104_22985 or spd:SPD_1678.
- Glyceride + H2O ⇌ Carboxylic acid + H+ + Glycerol in the cytosol. Monoacylglycerol Acylhydrolase (EC 3.1.1.23, 3.1.1.79), encoded by ptx:ABW99_11050 or tra:Trad_1870.
- Glycerol + NAD ⇌ Glycerone + NADH + H+ in the cytosol. Glycerol:Nad+ 2-Oxidoreductase (EC 1.1.1.6), encoded by kpz:KPNIH27_28345 or eae:EAE_03845 or kok:KONIH1_05870 or cama:F384_18610 or cama:F384_21690.
- ATP + Glycerone ⇌ ADP + H+ + Glycerone-phosphate in the cytosol. ATP:glycerone phosphotransferase (EC 2.7.1.29), encoded by ecln:ECNIH4_18150 or cie:AN232_07845 or kpz:KPNIH27_28410 or kok:KONIH1_05860.
- Glycerol → 3-Hydroxypropanal + H2O in the cytosol. Glycerol Hydro-Lyase (3-Hydroxypropanal-Forming) (EC 4.2.1.30), encoded by ecln:ECNIH4_18100 or cir:C2U53_02090 or cir:C2U53_02085 or ecln:ECNIH4_18095 or ecln:ECNIH4_18090 or cir:C2U53_02095.
- ATP + Glycerol ⇌ ADP + H+ + Glycerol-3-phosphate in the cytosol. ATP:glycerol 3-phosphotransferase (EC 2.7.1.30), encoded by spn:SP_2186 or cama:F384_02545 or cama:F384_21560.
- Glycerol-3-phosphate + H2O → Glycerol + Phosphate in the cytosol. Sn-Glycerol-3-Phosphate Phosphohydrolase (EC 3.1.3.21), encoded by bcl:ABC0854 or vig:BKP57_15180.

Genes: kpz:KPNIH27_28345, eae:EAE_03845, kok:KONIH1_05870, cama:F384_18610, cama:F384_21690, cir:C2U53_02075, kpn:KPN_03491, ecln:ECNIH4_18100, cir:C2U53_02090, cir:C2U53_02085, ecln:ECNIH4_18095, ecln:ECNIH4_18090, cir:C2U53_02095, bcl:ABC0854, vig:BKP57_15180, ecln:ECNIH4_18150, cie:AN232_07845, kpz:KPNIH27_28410, kok:KONIH1_05860, emar:D1013_12115, rxy:Rxyl_0854, mph:MLP_15650, spn:SP_2186, cama:F384_02545, cama:F384_21560, pswu:SY83_02380, cama:F384_22295, spn:SP_1898, cfar:CI104_22985, spd:SPD_1678, ptx:ABW99_11050, tra:Trad_1870